glycolysis I (from glucose 6-phosphate)

Organism: Oryza nivara
Source: OnivaraCyc enzyme list, placed on PMN pathways by enzyme name (computationally predicted pathway/genome database)

Reaction steps:
1. an [HPr protein]-Nπ-phospho-L-histidine [in] + D-glucopyranose [out] => D-glucopyranose 6-phosphate [in] + an [HPr]-L-histidine [in] (EC 2.7.1.199; TRANS-RXN-157; location: inner membrane (sensu Gram-negative Bacteria))
   no enzyme is linked to this step in the database
2. α-D-glucose 6-phosphate <=> β-D-fructofuranose 6-phosphate (EC 5.3.1.9; PGLUCISOM-RXN)
   enzyme: glucose-6-phosphate isomerase, encoded by ONIVA06G11360, ONIVA09G13730, ONIVA08G20270, ONIVA03G37510
3. ATP + β-D-fructofuranose 6-phosphate => H+ + ADP + β-D-fructofuranose 1,6-bisphosphate (EC 2.7.1.11; 6PFRUCTPHOS-RXN)
   enzyme: 6-phosphofructokinase, encoded by ONIVA06G08400, ONIVA01G34570, ONIVA05G24010, ONIVA05G06760, ONIVA10G02690, ONIVA04G13730, ONIVA09G14610, ONIVA09G09900, ONIVA08G17240, ONIVA03G20160, ONIVA01G06730
4. β-D-fructofuranose 1,6-bisphosphate <=> glycerone phosphate + D-glyceraldehyde 3-phosphate (EC 4.1.2.13; F16ALDOLASE-RXN)
   enzyme: fructose-bisphosphate aldolase, encoded by ONIVA01G01370, ONIVA05G16400, ONIVA11G04490, ONIVA10G03650, ONIVA09G00650, ONIVA01G46040, ONIVA08G01430, ONIVA06G24390
5. glycerone phosphate <=> D-glyceraldehyde 3-phosphate (EC 5.3.1.1; TRIOSEPISOMERIZATION-RXN)
   enzyme: triose-phosphate isomerase, encoded by ONIVA01G03380, ONIVA10G04740, ONIVA09G18720, ONIVA09G07560
6. D-glyceraldehyde 3-phosphate + phosphate + NAD+ <=> H+ + 3-phospho-D-glyceroyl phosphate + NADH (EC 1.2.1.12; GAPOXNPHOSPHN-RXN)
   enzyme: glyceraldehyde-3-phosphate dehydrogenase, encoded by ONIVA02G25960, ONIVA01G30590, ONIVA02G05770, ONIVA04G14750, ONIVA04G13000, ONIVA03G43750, ONIVA03G01950
   follows step 4
7. 3-phospho-D-glyceroyl phosphate + ADP <=> 3-phospho-D-glycerate + ATP (EC 2.7.2.3; PHOSGLYPHOS-RXN)
   enzyme: phosphoglycerate kinase, encoded by ONIVA06G16120, ONIVA05G22200, ONIVA10G10630, ONIVA03G43600, ONIVA01G38830
8. 3-phospho-D-glycerate <=> 2-phospho-D-glycerate (EC 5.4.2.11; RXN-15513)
   enzyme: phosphoglycerate mutase, encoded by ONIVA06G09070, ONIVA06G04280, ONIVA11G14660, ONIVA10G14780
9. 2-phospho-D-glycerate <=> phosphoenolpyruvate + H2O (EC 4.2.1.11; 2PGADEHYDRAT-RXN)
   enzyme: enolase, encoded by ONIVA06G02820, ONIVA09G07340, ONIVA03G23970, ONIVA03G12950, ONIVA03G11180
10. H+ + phosphoenolpyruvate + ADP => pyruvate + ATP (EC 2.7.1.40; PEPDEPHOS-RXN)
   enzyme: pyruvate kinase, encoded by ONIVA01G28600, ONIVA12G02420, ONIVA04G28190, ONIVA11G06750, ONIVA11G03510, ONIVA10G21770, ONIVA03G30310, ONIVA01G13540, ONIVA03G16750, ONIVA07G03910

Alternative and reverse reactions (not steps of the forward route):
- reverse (gluconeogenic) reaction: β-D-fructofuranose 1,6-bisphosphate + H2O => β-D-fructofuranose 6-phosphate + phosphate (EC 3.1.3.11; F16BDEPHOS-RXN; location: periplasm (sensu Gram-negative Bacteria), cytosol)
   enzyme: fructose-1,6-bisphosphatase, encoded by ONIVA05G18850, ONIVA03G43920, ONIVA03G13040, ONIVA01G43140
- reverse (gluconeogenic) reaction: H2O + pyruvate + ATP <=> 2 H+ + phosphate + phosphoenolpyruvate + AMP (EC 2.7.9.2; PEPSYNTH-RXN)
   no enzyme is linked to this step in the database
- alternative to step 8: 3-phospho-D-glycerate <=> 2-phospho-D-glycerate (EC 5.4.2.12; 3PGAREARR-RXN)
   enzyme: 2,3-bisphosphoglycerate-independent phosphoglycerate mutase, encoded by ONIVA02G25640, ONIVA01G24140, ONIVA03G17070, ONIVA01G40120, ONIVA02G36930

Genes (67): ONIVA05G18850, ONIVA03G43920, ONIVA03G13040, ONIVA01G43140, ONIVA06G11360, ONIVA09G13730, ONIVA08G20270, ONIVA03G37510, ONIVA06G08400, ONIVA01G34570, ONIVA05G24010, ONIVA05G06760, ONIVA10G02690, ONIVA04G13730, ONIVA09G14610, ONIVA09G09900, ONIVA08G17240, ONIVA03G20160, ONIVA01G06730, ONIVA01G01370, ONIVA05G16400, ONIVA11G04490, ONIVA10G03650, ONIVA09G00650, ONIVA01G46040, ONIVA08G01430, ONIVA06G24390, ONIVA01G03380, ONIVA10G04740, ONIVA09G18720, ONIVA09G07560, ONIVA02G25960, ONIVA01G30590, ONIVA02G05770, ONIVA04G14750, ONIVA04G13000, ONIVA03G43750, ONIVA03G01950, ONIVA06G16120, ONIVA05G22200, ONIVA10G10630, ONIVA03G43600, ONIVA01G38830, ONIVA06G09070, ONIVA06G04280, ONIVA11G14660, ONIVA10G14780, ONIVA02G25640, ONIVA01G24140, ONIVA03G17070, ONIVA01G40120, ONIVA02G36930, ONIVA06G02820, ONIVA09G07340, ONIVA03G23970, ONIVA03G12950, ONIVA03G11180, ONIVA01G28600, ONIVA12G02420, ONIVA04G28190, ONIVA11G06750, ONIVA11G03510, ONIVA10G21770, ONIVA03G30310, ONIVA01G13540, ONIVA03G16750, ONIVA07G03910

Identifier: GLYCOLYSIS
Synonyms: Embden-Meyerhof pathway; Embden-Meyerhof-Parnas pathway; EMP pathway; glycolysis (plastidic)
Pathway class: Glycolysis
Linked pathways: pyruvate -> pyruvate decarboxylation to acetyl CoA -> Amino Acid Biosynthesis; 3-phospho-D-glycerate -> L-serine biosynthesis I; β-D-fructofuranose 6-phosphate -> D-allose degradation -> D-mannose degradation -> D-sorbitol degradation II
Evidence in the reference record: experimental

Summary (from the reference record of this pathway):
General Information: The glycolysis pathway represented here is also known as the 'Embden-Meyerhof-Parnas pathway'. First identified in yeast cells and mammalian tissue, it is now also seen as the 'central' metabolic pathway in plants, and can be found, if at least in part, in all organisms. Glycolysis has evolved as a catabolic anaerobic pathway that fulfills two essential functions: i) it oxidizes hexoses to generate ATP, reductants and pyruvate, and ii) it is an amphibolic pathway (pathway that involves both catabolism and anabolism) because it can reversibly produce hexoses from various low-molecular weight molecules. The ultimate purpose of the pathway is to convert carbon in its reduced form in storage carbohydrates (e.g. glycogen, starch and simpler carbohydrates such as sucrose, D-glucose and D-galactose). In plants, glycolysis is the predominant pathway fueling respiration (see TCA cycle II (plants and fungi)) because, unlike animal mitochondria, plant mitochondria rarely respire fatty acids. In plants, this pathway occurs in two different subcellular locations: the cytosol and plastids, which are the sites of sucrose degradation III (sucrose invertase) and starch degradation I, respectively. Whereas the plastidic glycolysis pathway (this pathway) is identical to the conventional microbial glycolysis, the cytosolic pathway (see glycolysis IV (plant cytosol)) is slightly modified. These pathways can interact with one another though the action of highly selective transporters present in the inner plastid envelope. In chloroplasts in the dark, as well as in plastids of non-photosynthetic tissues, the primary function of glycolysis I (from glucose 6-phosphate) is the degradation of starch to generate carbon skeletons, reductants and ATP for anabolic pathways such as that of fatty acid biosynthesis initiation I via pyruvate decarboxylation to acetyl CoA. In the cytosol, the same products are generated from the degradation of sucrose via glycolysis IV (plant cytosol). In developing oil seeds, phosphoenoylpyruvate derived from glycolysis IV (plant cytosol) is transported from the cytosol to plastids, where it is further converted to pyruvate then acetyl-CoA to fuel fatty acid and oil biosynthesis[PMID 17892448, 17557808]. The pathway starts with β-D-glucose 6-phosphate, which is made available from a variety of sources (in the plant plastids, it results from starch degradation I). The first committed step of glycolysis is the reversible conversion of β-D-glucose 6-phosphate into β-D-fructofuranose 6-phosphate by an hexose phosphate isomerase, which changes the pyranose configuration of glucose into the furanose configuration of fructose. The second step is catalyzed by a phosphofructokinase in the presence of ATP; this step is irreversible (in the cytosol of plants, see sucrose degradation III (sucrose invertase), an alternative enzyme uses diphosphate instead of ATP). The third step is catalyzed by an aldolase which cleaves fructose 1,6-bisphosphate into interconvertable (they are keto-enol tautomers) two three-carbon fragments: D-glyceraldehyde 3-phosphate and dihydroxyacetone phosphate. The interconversion of these tautomers is facilitated by a triose phosphate isomerase. The following reaction, which adds one phosphate residue to D-glyceraldehyde 3-phosphate to form 1,3-bisphospho-D-glycerate, is freely reversible and requires NAD+ and phosphate. The next step releases one molecule of ATP during the conversion of 1,3-bisphospho-D-glycerate into 3-phospho-D-glycerate by a Mg2+-dependent glyceraldehyde-3-phosphate kinase. The next step requires little energy change and leads to the reversible transfer of a phosphate group from the 3- to the 2-hydroxyl group of glycerate, leading to the formation of 2-phospho-D-glycerate. The removal of a molecule of water by an enolase in the presence of Mg2+ converts 2-phospho-D-glycerate into phosphoenolpyruvate (PEP). The final step of glycolysis involves the ketolization of PEP to pyruvate by a pyruvate kinase, leading to the release of a molecule of ATP. Note on the sucrose-starch relationship: Sucrose and starch biosyntheses are compartmentalized. Sucrose is synthesized in the cytosol, whereas starch is produced in the plastids. The two metabolic route intersect however at the level of 3-phospho-D-glycerate, which can be translocated across the chloroplast membrane via a 3PGA/Pi translocator.
